# Protein homeostasis > ubiquitin-proteasome system > ubiquitin-fold protein conjugation > SUMO conjugation (sumoylation) > ubiquitin-fold protein (SUMO)

Organism: Glycine max
Source: MapMan bin assignment (PLAZA 5.0)

Genes assigned to this bin (8):
LOC100305708, LOC100306317, LOC100500241, LOC100500271, LOC100527121, LOC100792299, LOC100798517, LOC102666016

Identifier: 19.2.2.2.1
Parent bin: Protein homeostasis > ubiquitin-proteasome system > ubiquitin-fold protein conjugation > SUMO conjugation (sumoylation)
